A KEGG organism pathway
Organism: Rhizobium jaguaris (Prokaryotes > Bacteria > Alphaproteobacteria > Rhizobium)
Projected from a reference pathway through KEGG orthologs, so not all of it need apply to this organism.

Reactions:
  4-Methylcatechol => 3-Methyl-cis,cis-hexadienedioate. 4-Methylcatechol + Oxygen <=> 3-Methyl-cis,cis-hexadienedioate (R05299, EC 1.13.11.1). Catalysed by catechol 1,2-dioxygenase: CCGE525_23670.
  3-Methyl-cis,cis-hexadienedioate => 4-Methylmuconolactone. 4-Methylmuconolactone <=> 3-Methyl-cis,cis-hexadienedioate (R05300, EC 5.5.1.1). Catalysed by muconate cycloisomerase: CCGE525_23665.
  3-Methyl-cis,cis-hexadienedioate <=> 3-Methylmuconolactone (R09229, EC 5.5.1.1). Catalysed by muconate cycloisomerase: CCGE525_23665.
  2-Chloro-5-methylmaleylacetate => 5-Methylmaleylacetate. 2-Chloro-5-methylmaleylacetate + NADH + H+ <=> 5-Methylmaleylacetate + NAD+ + Hydrochloric acid (R09223, EC 1.3.1.32). Catalysed by maleylacetate reductase: CCGE525_27640.
  5-Methylmaleylacetate => 2-Methyl-3-oxoadipate. 5-Methylmaleylacetate + NADH + H+ <=> 2-Methyl-3-oxoadipate + NAD+ (R09224, EC 1.3.1.32). Catalysed by maleylacetate reductase: CCGE525_27640.

This pathway is Toluene degradation - Rhizobium jaguaris.
KEGG pathway rjg00623
Class: Metabolism > Xenobiotics biodegradation and metabolism
